RNA processing > pre-mRNA splicing > spliceosome-associated non-snRNP factor activities > splicing factor (SCL28/30/33)
Populus trichocarpa, MapMan bin assignment (PLAZA 5.0)

Identifier: 16.2.6.2
Parent bin: RNA processing > pre-mRNA splicing > spliceosome-associated non-snRNP factor activities

Genes assigned to this bin (8):
LOC18097234, LOC18100597, LOC18101709, LOC18106174, LOC7457708, LOC7458142, LOC7467550, LOC7475944
